Gluconeogenesis in Thermomonas haemolytica

Class: Carbohydrate biosynthesis. Proteins placed by automatic annotation (unreviewed entries).

Member: phosphoenolpyruvate carboxykinase (GTP) (EC 4.1.1.32). Genes: pckG (EDC34_11324, A0A4R3MV83)
  oxaloacetate + GTP = phosphoenolpyruvate + GDP + CO2 [RHEA:10388]
Member: pyruvate, water dikinase (EC 2.7.9.2). Genes: EDC34_10193 (A0A4R3NAR6)
  pyruvate + ATP + H2O = phosphoenolpyruvate + AMP + phosphate + 2 H(+) [RHEA:11364]
Member: glucose-6-phosphate isomerase (EC 5.3.1.9). Genes: pgi (EDC34_104121, A0A4R3N6M4)
  alpha-D-glucose 6-phosphate = beta-D-fructose 6-phosphate [RHEA:11816]
Member: triose-phosphate isomerase (EC 5.3.1.1). Genes: tpiA (EDC34_11080, A0A4R3MZI1)
  D-glyceraldehyde 3-phosphate = dihydroxyacetone phosphate [RHEA:18585]
